MapMan bin: Lipid metabolism > lipid degradation > fatty acid degradation > core beta-oxidation > multifunctional enzyme (MFP)
Species: Zea mays
Database: MapMan bin assignment (PLAZA 5.0)
Identifier: 5.7.3.2.2
Parent bin: Lipid metabolism > lipid degradation > fatty acid degradation > core beta-oxidation

Genes assigned to this bin (5):
- LOC100285945 (glyoxysomal fatty acid beta-oxidation multifunctional protein MFP-a)
- Zm00001eb237380
- LOC100281695 (uncharacterized LOC100281695)
- LOC103654691 (peroxisomal fatty acid beta-oxidation multifunctional protein)
- LOC103630229 (peroxisomal fatty acid beta-oxidation multifunctional protein MFP2)
